Pathway: Lysosome - Malania oleifera
KEGG pathway mof04142
Organism: Malania oleifera (Eukaryotes > Plants > Eudicots > Ximeniaceae)
The steps and any description are KEGG's general ones. This genome's genes are matched to them by orthology.
Class: Cellular Processes > Transport and catabolism

Lysosomes are membrane-delimited organelles in animal cells serving as the cell's main digestive compartment to which all sorts of macromolecules are delivered for degradation. They contain more than 40 hydrolases in an acidic environment (pH of about 5). After synthesis in the ER, lysosomal enzymes are decorated with mannose-6-phosphate residues, which are recognized by mannose-6-phosphate receptors in the trans-Golgi network. They are packaged into clathrin-coated vesicles and are transported to late endosomes. Substances for digestion are acquired by the lysosomes via a series of processes including endocytosis, phagocytosis, and autophagy.

Genes:
  131149497: V-type proton ATPase subunit a1 isoform X1 [K02154]
  131156462: V-type proton ATPase subunit a3 [K02154]
  131163110: V-type proton ATPase subunit a2-like [K02154]
  131145935: V-type proton ATPase subunit d2 [K02146]
  131155491: V-type proton ATPase subunit H isoform X1 [K02144]
  131156429: V-type proton ATPase 16 kDa proteolipid subunit [K02155]
  131162359: V-type proton ATPase 16 kDa proteolipid subunit [K02155]
  131152369: V-type proton ATPase subunit c''1 [K03661]
  131166445: uncharacterized protein LOC131166445 isoform X1 [K24155]
  131160377: cathepsin B-like protease 3 isoform X1 [K01363; EC 3.4.22.1]
  131156464: cysteine protease RD19A [K01373; EC 3.4.22.41]
  131163109: cysteine protease RD19A-like [K01373; EC 3.4.22.41]
  131165432: probable cysteine protease RD19D isoform X1 [K01373; EC 3.4.22.41]
  131157459: thiol protease aleurain-like [K01366; EC 3.4.22.16]
  131150627: vacuolar-processing enzyme-like [K01369; EC 3.4.22.34]
  131164987: vacuolar-processing enzyme [K01369; EC 3.4.22.34]
  131164927: beta-galactosidase 17 isoform X1 [K12309; EC 3.2.1.23]
  131165002: alpha-N-acetylglucosaminidase isoform X1 [K01205; EC 3.2.1.50]
  131146733: alpha-L-fucosidase 1-like [K01206; EC 3.2.1.51]
  131149582: alpha-L-fucosidase 1 [K01206; EC 3.2.1.51]
  131152066: beta-hexosaminidase 2 [K12373; EC 3.2.1.52]
  131153094: beta-hexosaminidase 3 [K12373; EC 3.2.1.52]
  131165581: beta-hexosaminidase 1 [K12373; EC 3.2.1.52]
  131155476: triacylglycerol lipase 1 [K01052; EC 3.1.1.13]
  131144124: purple acid phosphatase 8-like [K14379; EC 3.1.3.2]
  131146224: probable isoaspartyl peptidase/L-asparaginase 3 isoform X1 [K01444; EC 3.5.1.26]
  131160354: uncharacterized protein LOC131160354 [K12382]
  131163645: uncharacterized protein LOC131163645 [K01074; EC 3.1.2.22]
  131166961: uncharacterized protein LOC131166961 isoform X1 [K01074; EC 3.1.2.22]
  131156550: uncharacterized protein LOC131156550 [K12385]
  131162209: uncharacterized protein LOC131162209 isoform X1 [K12385]
  131168515: cystinosin homolog [K12386]
  131153658: metal transporter Nramp7.2-like [K21398]
  131155378: metal transporter Nramp3.2 [K21398]
  131155663: metal transporter Nramp7.2-like [K21398]
  131158004: metal transporter Nramp1-like [K21398]
  131161343: metal transporter Nramp2 [K21398]
  131162575: metal transporter Nramp7.2-like [K21398]
  131147975: clathrin heavy chain 1-like [K04646]
  131165680: clathrin heavy chain 1 isoform X1 [K04646]
  131144335: AP-1 complex subunit gamma-2-like isoform X1 [K12391]
  131164403: beta-adaptin-like protein [K12392]
  131144208: AP-1 complex subunit mu-2 [K12393]
  131146082: AP-1 complex subunit mu-2-like isoform X1 [K12393]
  131161370: AP-1 complex subunit sigma-2 isoform X1 [K12394]
  131146635: AP-3 complex subunit delta [K12396]
  131165319: AP3-complex subunit beta-A isoform X1 [K12397]
  131165320: AP3-complex subunit beta-A-like [K12397]
  131154116: AP-3 complex subunit mu isoform X1 [K12398]
  131149189: AP-3 complex subunit sigma [K12399]
  131155050: AP-4 complex subunit epsilon [K12400]
  131161984: AP-4 complex subunit mu [K12402]
  131157476: AP-4 complex subunit sigma [K12403]
  131144826: GSH-induced LITAF domain protein [K19363]
  131163670: uncharacterized protein LOC131163670 isoform X1 [K27947]
